Protein biosynthesis > organelle machinery > plastidial ribosome > large ribosomal subunit proteome > component psRPL10 or mtRPL10
Aquilegia oxysepala, MapMan bin assignment (PLAZA 5.0)

Identifier: 17.7.2.1.8
Parent bin: Protein biosynthesis > organelle machinery > plastidial ribosome > large ribosomal subunit proteome

Genes assigned to this bin (1):
- Aqoxy4G03156
